Glyoxylate and dicarboxylate metabolism - Thauera sinica
KEGG pathway thk00630
Organism: Thauera sinica (Prokaryotes > Bacteria > Betaproteobacteria > Thauera)
Derived from the reference map by orthology, which does not show that the pathway is active here.
Class: Metabolism > Carbohydrate metabolism

Glyoxylate cycle (module M00012, complete in this genome)
1) Acetyl-CoA + Oxaloacetate <=> Citrate. Citrate + CoA <=> Acetyl-CoA + H2O + Oxaloacetate (R00351, EC 2.3.3.1, 2.3.3.5). Catalysed by citrate synthase: gltA (CCZ27_06455); 2-methylcitrate synthase: CCZ27_07415.
2) Citrate <=> cis-Aconitate. Citrate <=> cis-Aconitate + H2O (R01325, EC 4.2.1.3). Catalysed by aconitate hydratase 2 / 2-methylisocitrate dehydratase: acnB (CCZ27_06350); aconitate hydratase A / 2-methylisocitrate dehydratase: acnA (CCZ27_09670).
3) cis-Aconitate <=> Isocitrate. Isocitrate <=> cis-Aconitate + H2O (R01900, EC 4.2.1.3). Catalysed by aconitate hydratase 2 / 2-methylisocitrate dehydratase: acnB; aconitate hydratase A / 2-methylisocitrate dehydratase: acnA.
4) Isocitrate => Glyoxylate. Isocitrate <=> Succinate + Glyoxylate (R00479, EC 4.1.3.1). Catalysed by isocitrate/methylisocitrate lyase: CCZ27_13075.
5) Acetyl-CoA + Glyoxylate <=> (S)-Malate. (S)-Malate + CoA <=> Acetyl-CoA + H2O + Glyoxylate (R00472, EC 2.3.3.9). Catalysed by malate synthase: CCZ27_12935.
6) (S)-Malate <=> Oxaloacetate. (S)-Malate + NAD+ <=> Oxaloacetate + NADH + H+ (R00342, EC 1.1.1.37). Catalysed by malate dehydrogenase: CCZ27_06420.

Propanoyl-CoA metabolism, propanoyl-CoA => succinyl-CoA (module M00741, partly present)
1) Propanoyl-CoA => (S)-Methylmalonyl-CoA. ATP + Propanoyl-CoA + HCO3- <=> ADP + Orthophosphate + (S)-Methylmalonyl-CoA (R01859, EC 6.4.1.3). Catalysed by propionyl-CoA carboxylase alpha subunit: accC (CCZ27_14800); propionyl-CoA carboxylase beta subunit: CCZ27_14805.
2) (S)-Methylmalonyl-CoA => (R)-Methylmalonyl-CoA. Reaction R02765. No gene is listed for this step.
3) (R)-Methylmalonyl-CoA <=> Succinyl-CoA (R00833, EC 5.4.99.2). Catalysed by methylmalonyl-CoA mutase: CCZ27_14815.

Further reactions
  Acetyl-CoA => Acetoacetyl-CoA. 2 Acetyl-CoA <=> CoA + Acetoacetyl-CoA (R00238, EC 2.3.1.9). Catalysed by acetyl-CoA C-acetyltransferase: CCZ27_11085, CCZ27_15620, CCZ27_16615, CCZ27_16705, CCZ27_17830.
  Acetoacetyl-CoA => (R)-3-Hydroxybutanoyl-CoA. (R)-3-Hydroxybutanoyl-CoA + NADP+ <=> Acetoacetyl-CoA + NADPH + H+ (R01977, EC 1.1.1.36). Catalysed by acetoacetyl-CoA reductase: CCZ27_04120, CCZ27_04125.
  (R)-3-Hydroxybutanoyl-CoA => Crotonoyl-CoA. (R)-3-Hydroxybutanoyl-CoA <=> Crotonoyl-CoA + H2O (R03027, EC 4.2.1.55). Catalysed by 3-hydroxybutyryl-CoA dehydratase: CCZ27_03160.
  D-Ribulose 1,5-bisphosphate => 2-Phosphoglycolate + 3-Phospho-D-glycerate. D-Ribulose 1,5-bisphosphate + Oxygen <=> 3-Phospho-D-glycerate + 2-Phosphoglycolate (R03140, EC 4.1.1.39). Catalysed by ribulose-bisphosphate carboxylase large chain: rbcL (CCZ27_13875); ribulose-bisphosphate carboxylase small chain: CCZ27_13880.
  2-Phosphoglycolate => Glycolate. 2-Phosphoglycolate + H2O <=> Glycolate + Orthophosphate (R01334, EC 3.1.3.18). Catalysed by phosphoglycolate phosphatase: CCZ27_00935, CCZ27_07175, CCZ27_11835.
  Glycolate + Oxygen <=> Glyoxylate + Hydrogen peroxide (R00475, EC 1.1.3.15). Catalysed by glycolate dehydrogenase FAD-linked subunit: CCZ27_03385; glycolate dehydrogenase FAD-binding subunit: CCZ27_03395; glycolate dehydrogenase iron-sulfur subunit: CCZ27_03400.
  Hydrogen peroxide => Oxygen. 2 Hydrogen peroxide <=> Oxygen + 2 H2O (R00009, EC 1.11.1.6). Catalysed by catalase: CCZ27_02360.
  Glycine => L-Serine. 5,10-Methylenetetrahydrofolate + Glycine + H2O <=> Tetrahydrofolate + L-Serine (R00945, EC 2.1.2.1). Catalysed by glycine hydroxymethyltransferase: glyA (CCZ27_13670).
  Glycine => Ammonia. Glycine + Tetrahydrofolate + NAD+ <=> 5,10-Methylenetetrahydrofolate + Ammonia + CO2 + NADH + H+ (R01221, EC 1.4.1.27). Catalysed by glycine cleavage system P protein (glycine dehydrogenase): gcvP (CCZ27_12055); dihydrolipoyl dehydrogenase: lpdA (CCZ27_06470), lpdA (CCZ27_12020), CCZ27_18725; glycine cleavage system T protein (aminomethyltransferase): gcvT (CCZ27_06230); glycine cleavage system H protein: gcvH (CCZ27_12050), CCZ27_20420.
  Glyoxylate => 2-Hydroxy-3-oxopropanoate. 2 Glyoxylate <=> 2-Hydroxy-3-oxopropanoate + CO2 (R00013, EC 4.1.1.47). Catalysed by tartronate-semialdehyde synthase: gcl (CCZ27_15370).
  Formate <=> CO2. Formate + NAD+ <=> H+ + CO2 + NADH (R00519, EC 1.17.1.9). Catalysed by formate dehydrogenase major subunit: CCZ27_17500, CCZ27_20390, fdnG (CCZ27_20395); formate dehydrogenase iron-sulfur subunit: CCZ27_17495, fdxH (CCZ27_20400); formate dehydrogenase subunit delta: CCZ27_17510; formate dehydrogenase subunit gamma: CCZ27_17490, CCZ27_20405.
  Glycolate => Glyoxylate. Glycolate + Acceptor <=> Glyoxylate + Reduced acceptor (R00476, EC 1.1.99.14). Catalysed by glycolate dehydrogenase FAD-linked subunit: CCZ27_03385; glycolate dehydrogenase FAD-binding subunit: CCZ27_03395; glycolate dehydrogenase iron-sulfur subunit: CCZ27_03400.
  L-Glutamate => L-Glutamine. ATP + L-Glutamate + Ammonia <=> ADP + Orthophosphate + L-Glutamine (R00253, EC 6.3.1.2). Catalysed by glutamine synthetase: CCZ27_15765.
  Hydroxypyruvate <=> 2-Hydroxy-3-oxopropanoate (R01394, EC 5.3.1.22). Catalysed by hydroxypyruvate isomerase: hyi (CCZ27_15375).
  D-Glycerate <=> 2-Hydroxy-3-oxopropanoate. D-Glycerate + NAD+ <=> 2-Hydroxy-3-oxopropanoate + NADH + H+ (R01745, EC 1.1.1.60). Catalysed by 2-hydroxy-3-oxopropionate reductase: CCZ27_14310, CCZ27_14315, CCZ27_15380.
  D-Glycerate <=> 2-Hydroxy-3-oxopropanoate. D-Glycerate + NADP+ <=> 2-Hydroxy-3-oxopropanoate + NADPH + H+ (R01747, EC 1.1.1.60). Catalysed by 2-hydroxy-3-oxopropionate reductase: CCZ27_14310, CCZ27_14315, CCZ27_15380.
  D-Glycerate => 2-Phospho-D-glycerate. D-Glycerate + ATP <=> 2-Phospho-D-glycerate + ADP (R08572, EC 2.7.1.165). Catalysed by glycerate 2-kinase: CCZ27_15390.
  Acetate => Acetyl-CoA. ATP + Acetate + CoA <=> AMP + Diphosphate + Acetyl-CoA (R00235, EC 6.2.1.1). Catalysed by acetyl-CoA synthetase: CCZ27_01710, acs (CCZ27_11050).
  N-Formylderivatives => Formate. 10-Formyltetrahydrofolate + H2O <=> Formate + Tetrahydrofolate (R00944, EC 3.5.1.10). Catalysed by formyltetrahydrofolate deformylase: purU (CCZ27_17455).

Compounds on the reference map, across all species
Oxygen; CO2; Ammonia; Pyruvate; Acetyl-CoA; L-Glutamate; 2-Oxoglutarate; Hydrogen peroxide; Acetate; Oxaloacetate; Glycine; Succinate; Glyoxylate; Formate; L-Glutamine; L-Serine; Succinyl-CoA; Propanoyl-CoA; Glycerone phosphate; Butanoyl-CoA; (S)-Malate; Citrate; Glycolate; Hydroxypyruvate; 3-Phospho-D-glycerate; Oxalate; D-Glycerate; Glycolaldehyde; Isocitrate; Oxalyl-CoA; Acetoacetyl-CoA; cis-Aconitate; meso-Tartaric acid; 2-Phospho-D-glycerate; (S)-Methylmalonyl-CoA; Formyl-CoA; Crotonoyl-CoA; Pentanoyl-CoA; (R,R)-Tartaric acid; Dihydroxyfumarate; 2-Phosphoglycolate; 4-Hydroxy-2-oxoglutarate; 2-Hydroxy-3-oxopropanoate; D-Ribulose 1,5-bisphosphate; (R)-Methylmalonyl-CoA; Ethylene glycol; Mesaconate; 3-Ethylmalate; 3-Oxalomalate; 3-Propylmalate; Formyl phosphate; 2-Hydroxy-3-oxoadipate; 2-Hydroxy-3-oxosuccinate; trans-2,3-Epoxysuccinate; (R)-3-Hydroxybutanoyl-CoA; L-threo-3-Methylaspartate; L-Malyl-CoA; L-erythro-3-Methylmalyl-CoA; 2-Methylfumaryl-CoA; N-Formylderivatives; (2S)-Ethylmalonyl-CoA; (2S)-Methylsuccinyl-CoA; (2R)-Ethylmalonyl-CoA; D-Ribulose 1-phosphate

Modules complete in this genome
  Glyoxylate cycle (M00012)
  Glycine cleavage system (M00621)

Related pathways
  Glycolysis / Gluconeogenesis; Citrate cycle (TCA cycle); Pentose phosphate pathway; Ascorbate and aldarate metabolism; Fatty acid degradation; Purine metabolism; Alanine, aspartate and glutamate metabolism; Glycine, serine and threonine metabolism; Pyruvate metabolism; Carbon fixation by Calvin cycle; Vitamin B6 metabolism; Nitrogen metabolism
